Organism: Oryza sativa ssp. japonica
Source: MapMan bin assignment (PLAZA 5.0)

Genes assigned to this bin (1):
- LOC4350622 (protein COFACTOR ASSEMBLY OF COMPLEX C SUBUNIT B CCB1, chloroplastic)

MapMan bin: Photosynthesis > photophosphorylation > cytochrome b6/f complex > assembly > CCB cytochrome b6 maturation system (system IV) > assembly factor (CCB1)
Identifier: 1.1.2.9.1.1
Parent bin: Photosynthesis > photophosphorylation > cytochrome b6/f complex > assembly > CCB cytochrome b6 maturation system (system IV)
